L-homocysteine biosynthesis in Roseinatronobacter ekhonensis

Class: Amino-acid biosynthesis. Proteins placed by automatic annotation (unreviewed entries).

Sub-pathway: L-homocysteine from S-adenosyl-L-homocysteine
Step 1 of 1: adenosylhomocysteinase (EC 3.13.2.1). Genes: ahcY (ROE7235_01019, A0A3B0M691)
  S-adenosyl-L-homocysteine + H2O = L-homocysteine + adenosine [RHEA:21708]
